Organism: Ulvibacterium marinum. Proteins placed by automatic annotation (unreviewed entries).

Sub-pathway: AMP from ADP
Step 1 of 1: adenylate kinase (EC 2.7.4.3). Genes: adk (D7Z94_14990, A0A3B0C6G2)
  AMP + ATP = 2 ADP [RHEA:12973]

Sub-pathway: AMP from adenine
Step 1 of 1: adenine phosphoribosyltransferase (EC 2.4.2.7). Genes: apt (D7Z94_16805, A0A3B0C575)
  AMP + diphosphate = 5-phospho-alpha-D-ribose 1-diphosphate + adenine [RHEA:16609]

Pathway: AMP biosynthesis via salvage pathway (purine metabolism) in Ulvibacterium marinum.
